Rsa1.0_00065.1_g00014.1 targets
Raphanus sativus, PlantRegMap

Method: promoter motif matches that lie in conserved elements or pass the FunTFBS conservation filter

Targets with a functional binding site (FunTFBS) (95):
Rsa1.0_00002.1_g00028.1, Rsa1.0_00002.1_g00070.1, Rsa1.0_00009.1_g00038.1, Rsa1.0_00016.1_g00099.1, Rsa1.0_00016.1_g00106.1, Rsa1.0_00018.1_g00030.1, Rsa1.0_00019.1_g00065.1, Rsa1.0_00024.1_g00013.1, Rsa1.0_00030.1_g00008.1, Rsa1.0_00030.1_g00047.1, Rsa1.0_00060.1_g00054.1, Rsa1.0_00064.1_g00003.1, Rsa1.0_00078.1_g00001.1, Rsa1.0_00087.1_g00068.1, Rsa1.0_00087.1_g00069.1, Rsa1.0_00090.1_g00021.1, Rsa1.0_00091.1_g00011.1, Rsa1.0_00116.1_g00010.1, Rsa1.0_00135.1_g00004.1, Rsa1.0_00151.1_g00008.1, Rsa1.0_00155.1_g00004.1, Rsa1.0_00175.1_g00006.1, Rsa1.0_00183.1_g00013.1, Rsa1.0_00189.1_g00005.1, Rsa1.0_00198.1_g00017.1,
Rsa1.0_00218.1_g00037.1, Rsa1.0_00237.1_g00034.1, Rsa1.0_00240.1_g00022.1, Rsa1.0_00253.1_g00026.1, Rsa1.0_00264.1_g00014.1, Rsa1.0_00306.1_g00024.1, Rsa1.0_00319.1_g00014.1, Rsa1.0_00324.1_g00005.1, Rsa1.0_00324.1_g00021.1, Rsa1.0_00328.1_g00012.1, Rsa1.0_00346.1_g00013.1, Rsa1.0_00358.1_g00007.1, Rsa1.0_00383.1_g00012.1, Rsa1.0_00423.1_g00019.1, Rsa1.0_00433.1_g00014.1, Rsa1.0_00522.1_g00011.1, Rsa1.0_00526.1_g00005.1, Rsa1.0_00541.1_g00016.1, Rsa1.0_00581.1_g00013.1, Rsa1.0_00585.1_g00009.1, Rsa1.0_00585.1_g00012.1, Rsa1.0_00587.1_g00010.1, Rsa1.0_00605.1_g00007.1, Rsa1.0_00619.1_g00003.1, Rsa1.0_00639.1_g00014.1,
Rsa1.0_00655.1_g00019.1, Rsa1.0_00706.1_g00033.1, Rsa1.0_00718.1_g00006.1, Rsa1.0_00743.1_g00016.1, Rsa1.0_00743.1_g00017.1, Rsa1.0_00767.1_g00003.1, Rsa1.0_00767.1_g00004.1, Rsa1.0_00831.1_g00009.1, Rsa1.0_00853.1_g00004.1, Rsa1.0_00941.1_g00006.1, Rsa1.0_00958.1_g00001.1, Rsa1.0_00972.1_g00001.1, Rsa1.0_00991.1_g00022.1, Rsa1.0_00991.1_g00023.1, Rsa1.0_01114.1_g00005.1, Rsa1.0_01147.1_g00001.1, Rsa1.0_01156.1_g00001.1, Rsa1.0_01156.1_g00002.1, Rsa1.0_01218.1_g00002.1, Rsa1.0_01352.1_g00003.1, Rsa1.0_01422.1_g00011.1, Rsa1.0_01504.1_g00012.1, Rsa1.0_01588.1_g00009.1, Rsa1.0_01703.1_g00002.1, Rsa1.0_01809.1_g00005.1,
Rsa1.0_02314.1_g00006.1, Rsa1.0_02417.1_g00003.1, Rsa1.0_02474.1_g00005.1, Rsa1.0_02645.1_g00001.1, Rsa1.0_02663.1_g00014.1, Rsa1.0_02734.1_g00001.1, Rsa1.0_02791.1_g00004.1, Rsa1.0_02971.1_g00001.1, Rsa1.0_03141.1_g00006.1, Rsa1.0_03327.1_g00006.1, Rsa1.0_03353.1_g00003.1, Rsa1.0_03474.1_g00005.1, Rsa1.0_03525.1_g00002.1, Rsa1.0_03622.1_g00006.1, Rsa1.0_04941.1_g00002.1, Rsa1.0_05336.1_g00004.1, Rsa1.0_05570.1_g00001.1, Rsa1.0_06208.1_g00001.1, Rsa1.0_06208.1_g00002.1, Rsa1.0_06993.1_g00001.1

Targets with a motif in a conserved element (451):
Rsa1.0_04444.1_g00002.1, Rsa1.0_01364.1_g00004.1, Rsa1.0_01336.1_g00001.1, Rsa1.0_04021.1_g00004.1, Rsa1.0_00671.1_g00014.1, Rsa1.0_03552.1_g00001.1, Rsa1.0_02266.1_g00009.1, Rsa1.0_00197.1_g00002.1, Rsa1.0_01602.1_g00012.1, Rsa1.0_03445.1_g00001.1, Rsa1.0_04651.1_g00003.1, Rsa1.0_04103.1_g00002.1, Rsa1.0_03119.1_g00006.1, Rsa1.0_00457.1_g00032.1, Rsa1.0_01247.1_g00011.1, Rsa1.0_02648.1_g00005.1, Rsa1.0_00008.1_g00056.1, Rsa1.0_02157.1_g00012.1, Rsa1.0_00117.1_g00015.1, Rsa1.0_00321.1_g00018.1, Rsa1.0_01340.1_g00007.1, Rsa1.0_02645.1_g00004.1, Rsa1.0_02050.1_g00001.1, Rsa1.0_00427.1_g00004.1, Rsa1.0_01667.1_g00004.1,
Rsa1.0_01053.1_g00002.1, Rsa1.0_02829.1_g00004.1, Rsa1.0_01786.1_g00007.1, Rsa1.0_01788.1_g00005.1, Rsa1.0_00510.1_g00003.1, Rsa1.0_00825.1_g00017.1, Rsa1.0_06807.1_g00003.1, Rsa1.0_00500.1_g00018.1, Rsa1.0_01884.1_g00008.1, Rsa1.0_03350.1_g00003.1, Rsa1.0_00273.1_g00022.1, Rsa1.0_00218.1_g00024.1, Rsa1.0_01761.1_g00004.1, Rsa1.0_05167.1_g00003.1, Rsa1.0_00211.1_g00015.1, Rsa1.0_00762.1_g00006.1, Rsa1.0_00679.1_g00004.1, Rsa1.0_00706.1_g00001.1, Rsa1.0_00121.1_g00014.1, Rsa1.0_00180.1_g00008.1, Rsa1.0_01829.1_g00002.1, Rsa1.0_02914.1_g00003.1, Rsa1.0_00740.1_g00014.1, Rsa1.0_00493.1_g00009.1, Rsa1.0_02110.1_g00005.1,
Rsa1.0_00056.1_g00042.1, Rsa1.0_02930.1_g00006.1, Rsa1.0_00128.1_g00018.1, Rsa1.0_00079.1_g00019.1, Rsa1.0_00477.1_g00004.1, Rsa1.0_00006.1_g00055.1, Rsa1.0_02343.1_g00004.1, Rsa1.0_02467.1_g00002.1, Rsa1.0_00641.1_g00004.1, Rsa1.0_00990.1_g00004.1, Rsa1.0_00565.1_g00006.1, Rsa1.0_00937.1_g00003.1, Rsa1.0_00141.1_g00017.1, Rsa1.0_00438.1_g00009.1, Rsa1.0_00538.1_g00008.1, Rsa1.0_00029.1_g00035.1, Rsa1.0_00396.1_g00002.1, Rsa1.0_05545.1_g00004.1, Rsa1.0_00341.1_g00047.1, Rsa1.0_00663.1_g00006.1, Rsa1.0_00493.1_g00007.1, Rsa1.0_02050.1_g00002.1, Rsa1.0_00008.1_g00077.1, Rsa1.0_00721.1_g00004.1, Rsa1.0_01998.1_g00004.1,
Rsa1.0_01760.1_g00006.1, Rsa1.0_03574.1_g00003.1, Rsa1.0_00626.1_g00003.1, Rsa1.0_00110.1_g00001.1, Rsa1.0_05871.1_g00001.1, Rsa1.0_00198.1_g00029.1, Rsa1.0_00050.1_g00014.1, Rsa1.0_03295.1_g00002.1, Rsa1.0_02345.1_g00006.1, Rsa1.0_00240.1_g00012.1, Rsa1.0_00401.1_g00014.1, Rsa1.0_00143.1_g00011.1, Rsa1.0_03957.1_g00002.1, Rsa1.0_00549.1_g00009.1, Rsa1.0_00565.1_g00011.1, Rsa1.0_00616.1_g00011.1, Rsa1.0_00364.1_g00003.1, Rsa1.0_01610.1_g00002.1, Rsa1.0_00094.1_g00017.1, Rsa1.0_00033.1_g00055.1, Rsa1.0_00064.1_g00018.1, Rsa1.0_06045.1_g00002.1, Rsa1.0_00933.1_g00004.1, Rsa1.0_04325.1_g00006.1, Rsa1.0_02327.1_g00004.1,
Rsa1.0_00195.1_g00002.1, Rsa1.0_01920.1_g00001.1, Rsa1.0_06303.1_g00004.1, Rsa1.0_00457.1_g00013.1, Rsa1.0_01461.1_g00007.1, Rsa1.0_00448.1_g00009.1, Rsa1.0_00302.1_g00014.1, Rsa1.0_03587.1_g00001.1, Rsa1.0_02423.1_g00007.1, Rsa1.0_03244.1_g00004.1, Rsa1.0_00718.1_g00013.1, Rsa1.0_03971.1_g00005.1, Rsa1.0_03944.1_g00003.1, Rsa1.0_00128.1_g00043.1, Rsa1.0_00913.1_g00006.1, Rsa1.0_00145.1_g00030.1, Rsa1.0_00114.1_g00021.1, Rsa1.0_02439.1_g00004.1, Rsa1.0_00016.1_g00126.1, Rsa1.0_00009.1_g00013.1, Rsa1.0_04462.1_g00001.1, Rsa1.0_00779.1_g00003.1, Rsa1.0_00141.1_g00018.1, Rsa1.0_07021.1_g00002.1, Rsa1.0_02064.1_g00007.1,
Rsa1.0_00125.1_g00006.1, Rsa1.0_00893.1_g00004.1, Rsa1.0_00152.1_g00031.1, Rsa1.0_00838.1_g00018.1, Rsa1.0_00275.1_g00021.1, Rsa1.0_02401.1_g00010.1, Rsa1.0_00168.1_g00006.1, Rsa1.0_02529.1_g00001.1, Rsa1.0_02749.1_g00003.1, Rsa1.0_00490.1_g00003.1, Rsa1.0_00651.1_g00008.1, Rsa1.0_00288.1_g00017.1, Rsa1.0_01200.1_g00011.1, Rsa1.0_04651.1_g00004.1, Rsa1.0_00712.1_g00007.1, Rsa1.0_00806.1_g00004.1, Rsa1.0_04132.1_g00003.1, Rsa1.0_00758.1_g00007.1, Rsa1.0_00039.1_g00017.1, Rsa1.0_00707.1_g00011.1, Rsa1.0_04876.1_g00002.1, Rsa1.0_00021.1_g00014.1, Rsa1.0_00385.1_g00016.1, Rsa1.0_00110.1_g00002.1, Rsa1.0_00280.1_g00007.1,
Rsa1.0_01474.1_g00001.1, Rsa1.0_03574.1_g00004.1, Rsa1.0_03074.1_g00003.1, Rsa1.0_00385.1_g00017.1, Rsa1.0_05346.1_g00004.1, Rsa1.0_00540.1_g00012.1, Rsa1.0_00268.1_g00016.1, Rsa1.0_01457.1_g00002.1, Rsa1.0_00019.1_g00059.1, Rsa1.0_00937.1_g00002.1, Rsa1.0_03192.1_g00002.1, Rsa1.0_02207.1_g00002.1, Rsa1.0_02454.1_g00001.1, Rsa1.0_00034.1_g00022.1, Rsa1.0_01493.1_g00008.1, Rsa1.0_00804.1_g00010.1, Rsa1.0_00016.1_g00077.1, Rsa1.0_04237.1_g00002.1, Rsa1.0_06443.1_g00002.1, Rsa1.0_00586.1_g00001.1, Rsa1.0_00416.1_g00004.1, Rsa1.0_00730.1_g00009.1, Rsa1.0_02181.1_g00001.1, Rsa1.0_00086.1_g00008.1, Rsa1.0_00571.1_g00029.1,
Rsa1.0_00588.1_g00014.1, Rsa1.0_02573.1_g00009.1, Rsa1.0_04419.1_g00003.1, Rsa1.0_02746.1_g00004.1, Rsa1.0_03517.1_g00004.1, Rsa1.0_00121.1_g00005.1, Rsa1.0_00326.1_g00011.1, Rsa1.0_00144.1_g00008.1, Rsa1.0_04393.1_g00002.1, Rsa1.0_03736.1_g00004.1, Rsa1.0_01768.1_g00009.1, Rsa1.0_03422.1_g00003.1, Rsa1.0_00016.1_g00005.1, Rsa1.0_06784.1_g00002.1, Rsa1.0_03590.1_g00005.1, Rsa1.0_00791.1_g00010.1, Rsa1.0_03330.1_g00004.1, Rsa1.0_02116.1_g00004.1, Rsa1.0_01182.1_g00025.1, Rsa1.0_00036.1_g00031.1, Rsa1.0_00119.1_g00022.1, Rsa1.0_00325.1_g00006.1, Rsa1.0_00387.1_g00015.1, Rsa1.0_05774.1_g00001.1, Rsa1.0_01689.1_g00002.1,
Rsa1.0_00339.1_g00034.1, Rsa1.0_02591.1_g00002.1, Rsa1.0_05436.1_g00001.1, Rsa1.0_00041.1_g00010.1, Rsa1.0_00009.1_g00014.1, Rsa1.0_05123.1_g00002.1, Rsa1.0_00051.1_g00009.1, Rsa1.0_03203.1_g00002.1, Rsa1.0_02221.1_g00006.1, Rsa1.0_03294.1_g00006.1, Rsa1.0_01134.1_g00003.1, Rsa1.0_04367.1_g00001.1, Rsa1.0_02377.1_g00007.1, Rsa1.0_00009.1_g00009.1, Rsa1.0_00131.1_g00056.1, Rsa1.0_00056.1_g00046.1, Rsa1.0_06303.1_g00002.1, Rsa1.0_00139.1_g00019.1, Rsa1.0_00300.1_g00010.1, Rsa1.0_01837.1_g00003.1, Rsa1.0_00284.1_g00017.1, Rsa1.0_00344.1_g00008.1, Rsa1.0_01995.1_g00008.1, Rsa1.0_00064.1_g00006.1, Rsa1.0_02196.1_g00008.1,
Rsa1.0_00975.1_g00007.1, Rsa1.0_02808.1_g00003.1, Rsa1.0_00016.1_g00127.1, Rsa1.0_00451.1_g00026.1, Rsa1.0_00294.1_g00015.1, Rsa1.0_00169.1_g00018.1, Rsa1.0_00009.1_g00012.1, Rsa1.0_01159.1_g00005.1, Rsa1.0_00546.1_g00006.1, Rsa1.0_00500.1_g00016.1, Rsa1.0_00640.1_g00006.1, Rsa1.0_00578.1_g00002.1, Rsa1.0_00046.1_g00003.1, Rsa1.0_03560.1_g00002.1, Rsa1.0_02984.1_g00003.1, Rsa1.0_02814.1_g00007.1, Rsa1.0_00152.1_g00021.1, Rsa1.0_00654.1_g00013.1, Rsa1.0_00451.1_g00045.1, Rsa1.0_05027.1_g00003.1, Rsa1.0_00991.1_g00020.1, Rsa1.0_00301.1_g00053.1, Rsa1.0_06503.1_g00002.1, Rsa1.0_00911.1_g00007.1, Rsa1.0_01112.1_g00010.1,
Rsa1.0_00876.1_g00008.1, Rsa1.0_00198.1_g00030.1, Rsa1.0_05605.1_g00004.1, Rsa1.0_00600.1_g00008.1, Rsa1.0_00303.1_g00007.1, Rsa1.0_00201.1_g00045.1, Rsa1.0_00825.1_g00004.1, Rsa1.0_00157.1_g00012.1, Rsa1.0_01141.1_g00002.1, Rsa1.0_02488.1_g00001.1, Rsa1.0_00716.1_g00010.1, Rsa1.0_02325.1_g00008.1, Rsa1.0_01387.1_g00010.1, Rsa1.0_01653.1_g00002.1, Rsa1.0_00289.1_g00004.1, Rsa1.0_00044.1_g00040.1, Rsa1.0_02116.1_g00003.1, Rsa1.0_00464.1_g00005.1, Rsa1.0_00094.1_g00031.1, Rsa1.0_03821.1_g00002.1, Rsa1.0_02823.1_g00001.1, Rsa1.0_01077.1_g00019.1, Rsa1.0_03828.1_g00001.1, Rsa1.0_00892.1_g00006.1, Rsa1.0_01105.1_g00003.1,
Rsa1.0_01371.1_g00006.1, Rsa1.0_00788.1_g00004.1, Rsa1.0_01046.1_g00004.1, Rsa1.0_00621.1_g00008.1, Rsa1.0_00321.1_g00019.1, Rsa1.0_01328.1_g00006.1, Rsa1.0_00833.1_g00007.1, Rsa1.0_06844.1_g00002.1, Rsa1.0_01400.1_g00003.1, Rsa1.0_00703.1_g00005.1, Rsa1.0_00019.1_g00060.1, Rsa1.0_00212.1_g00006.1, Rsa1.0_05282.1_g00004.1, Rsa1.0_01634.1_g00010.1, Rsa1.0_03536.1_g00001.1, Rsa1.0_00337.1_g00002.1, Rsa1.0_00675.1_g00009.1, Rsa1.0_00344.1_g00012.1, Rsa1.0_00040.1_g00035.1, Rsa1.0_00720.1_g00017.1, Rsa1.0_02648.1_g00004.1, Rsa1.0_05620.1_g00002.1, Rsa1.0_04740.1_g00001.1, Rsa1.0_04850.1_g00003.1, Rsa1.0_00288.1_g00011.1,
Rsa1.0_02026.1_g00005.1, Rsa1.0_00347.1_g00015.1, Rsa1.0_03856.1_g00001.1, Rsa1.0_02473.1_g00004.1, Rsa1.0_00026.1_g00032.1, Rsa1.0_01157.1_g00008.1, Rsa1.0_01789.1_g00001.1, Rsa1.0_01985.1_g00007.1, Rsa1.0_00169.1_g00017.1, Rsa1.0_02406.1_g00004.1, Rsa1.0_01105.1_g00011.1, Rsa1.0_02222.1_g00005.1, Rsa1.0_04026.1_g00005.1, Rsa1.0_01065.1_g00006.1, Rsa1.0_00168.1_g00017.1, Rsa1.0_02052.1_g00001.1, Rsa1.0_01221.1_g00002.1, Rsa1.0_01592.1_g00004.1, Rsa1.0_00566.1_g00012.1, Rsa1.0_00194.1_g00016.1, Rsa1.0_00249.1_g00015.1, Rsa1.0_00243.1_g00007.1, Rsa1.0_02872.1_g00001.1, Rsa1.0_01573.1_g00004.1, Rsa1.0_00732.1_g00001.1,
Rsa1.0_00773.1_g00020.1, Rsa1.0_01087.1_g00004.1, Rsa1.0_02942.1_g00002.1, Rsa1.0_00078.1_g00022.1, Rsa1.0_00246.1_g00019.1, Rsa1.0_01276.1_g00005.1, Rsa1.0_00991.1_g00009.1, Rsa1.0_00210.1_g00007.1, Rsa1.0_03114.1_g00002.1, Rsa1.0_00890.1_g00033.1, Rsa1.0_00049.1_g00024.1, Rsa1.0_00190.1_g00025.1, Rsa1.0_00211.1_g00010.1, Rsa1.0_04005.1_g00007.1, Rsa1.0_01618.1_g00006.1, Rsa1.0_00825.1_g00005.1, Rsa1.0_02881.1_g00003.1, Rsa1.0_01070.1_g00004.1, Rsa1.0_03433.1_g00005.1, Rsa1.0_00262.1_g00007.1, Rsa1.0_01769.1_g00008.1, Rsa1.0_01654.1_g00002.1, Rsa1.0_00152.1_g00030.1, Rsa1.0_00412.1_g00016.1, Rsa1.0_05360.1_g00001.1,
Rsa1.0_03693.1_g00001.1, Rsa1.0_03971.1_g00006.1, Rsa1.0_00566.1_g00003.1, Rsa1.0_03316.1_g00002.1, Rsa1.0_00777.1_g00005.1, Rsa1.0_01336.1_g00002.1, Rsa1.0_01294.1_g00004.1, Rsa1.0_03774.1_g00004.1, Rsa1.0_02967.1_g00003.1, Rsa1.0_02582.1_g00005.1, Rsa1.0_03581.1_g00004.1, Rsa1.0_01482.1_g00003.1, Rsa1.0_00065.1_g00031.1, Rsa1.0_00195.1_g00031.1, Rsa1.0_02092.1_g00007.1, Rsa1.0_00042.1_g00002.1, Rsa1.0_01024.1_g00004.1, Rsa1.0_00301.1_g00048.1, Rsa1.0_00088.1_g00017.1, Rsa1.0_00064.1_g00017.1, Rsa1.0_02221.1_g00007.1, Rsa1.0_02303.1_g00005.1, Rsa1.0_05070.1_g00001.1, Rsa1.0_00019.1_g00009.1, Rsa1.0_00143.1_g00019.1,
Rsa1.0_02510.1_g00002.1, Rsa1.0_00269.1_g00033.1, Rsa1.0_00011.1_g00029.1, Rsa1.0_00311.1_g00006.1, Rsa1.0_01118.1_g00001.1, Rsa1.0_00330.1_g00006.1, Rsa1.0_00240.1_g00020.1, Rsa1.0_00772.1_g00002.1, Rsa1.0_00689.1_g00007.1, Rsa1.0_01978.1_g00002.1, Rsa1.0_05505.1_g00003.1, Rsa1.0_00616.1_g00010.1, Rsa1.0_00081.1_g00013.1, Rsa1.0_01387.1_g00009.1, Rsa1.0_00364.1_g00002.1, Rsa1.0_04250.1_g00003.1, Rsa1.0_00269.1_g00009.1, Rsa1.0_00427.1_g00003.1, Rsa1.0_01046.1_g00012.1, Rsa1.0_00127.1_g00008.1, Rsa1.0_00245.1_g00003.1, Rsa1.0_06359.1_g00002.1, Rsa1.0_06343.1_g00002.1, Rsa1.0_04313.1_g00003.1, Rsa1.0_00505.1_g00011.1,
Rsa1.0_00131.1_g00057.1, Rsa1.0_01299.1_g00010.1, Rsa1.0_00460.1_g00006.1, Rsa1.0_00451.1_g00038.1, Rsa1.0_02988.1_g00004.1, Rsa1.0_00991.1_g00021.1, Rsa1.0_00270.1_g00019.1, Rsa1.0_00123.1_g00004.1, Rsa1.0_02996.1_g00002.1, Rsa1.0_01046.1_g00005.1, Rsa1.0_00092.1_g00084.1, Rsa1.0_02063.1_g00004.1, Rsa1.0_00291.1_g00012.1, Rsa1.0_00679.1_g00006.1, Rsa1.0_00720.1_g00003.1, Rsa1.0_00153.1_g00023.1, Rsa1.0_00273.1_g00038.1, Rsa1.0_00047.1_g00035.1, Rsa1.0_00844.1_g00001.1, Rsa1.0_01389.1_g00002.1, Rsa1.0_02592.1_g00001.1, Rsa1.0_01090.1_g00001.1, Rsa1.0_00900.1_g00004.1, Rsa1.0_00037.1_g00001.1, Rsa1.0_01806.1_g00008.1,
Rsa1.0_00831.1_g00006.1, Rsa1.0_02782.1_g00004.1, Rsa1.0_01134.1_g00002.1, Rsa1.0_04325.1_g00005.1, Rsa1.0_02070.1_g00008.1, Rsa1.0_03774.1_g00005.1, Rsa1.0_01075.1_g00006.1, Rsa1.0_03257.1_g00004.1, Rsa1.0_00804.1_g00009.1, Rsa1.0_00140.1_g00012.1, Rsa1.0_00582.1_g00015.1, Rsa1.0_04284.1_g00003.1, Rsa1.0_00997.1_g00011.1, Rsa1.0_03184.1_g00002.1, Rsa1.0_03352.1_g00005.1, Rsa1.0_02299.1_g00006.1, Rsa1.0_02928.1_g00004.1, Rsa1.0_04250.1_g00005.1, Rsa1.0_00015.1_g00035.1, Rsa1.0_06784.1_g00003.1, Rsa1.0_00081.1_g00026.1, Rsa1.0_00700.1_g00001.1, Rsa1.0_00065.1_g00048.1, Rsa1.0_00017.1_g00129.1, Rsa1.0_01586.1_g00009.1,
Rsa1.0_00117.1_g00014.1
